Malonyl-CoA biosynthesis in Saccharothrix saharensis

Class: Lipid metabolism. Proteins placed by automatic annotation (unreviewed entries).

Sub-pathway: malonyl-CoA from acetyl-CoA
Step 1 of 1: acetyl-CoA carboxytransferase (EC 2.1.3.15). Genes: FHX81_4969 (A0A543JIH9)
  N(6)-carboxybiotinyl-L-lysyl-[protein] + acetyl-CoA = N(6)-biotinyl-L-lysyl-[protein] + malonyl-CoA [RHEA:54728]
